Streptomycin biosynthesis in Accumulibacter phosphatis (strain UW-1)
Subsystem of Path2Models BMID000000140997, a genome-scale metabolic model of Accumulibacter phosphatis (strain UW-1). It holds 8 reactions and 14 genes.
The model assigns no subsystems; reactions are grouped by the KEGG pathway of their KEGG reaction, so a group may be only a fragment of its pathway. Arrows are two-way because the pipeline did not curate directions.

- H(+) + beta-D-glucose 6-phosphate(2-) + ADP <=> ATP + D-glucopyranose in the intracellular. ATP:D-glucose 6-phosphotransferase (EC 2.7.1.1, 2.7.1.2), encoded by CAP2UW1_0254. KEGG R00299.
- H(+) + dTDP-4-dehydro-6-deoxy-L-mannose(2-) + NADPH <=> NADP(+) + dTDP-6-deoxy-beta-L-mannose in the intracellular. dTDP-6-deoxy-L-talose:NADP+ 4-oxidoreductase (EC 1.1.1.133, 1.1.1.134), encoded by CAP2UW1_1143 or MetaCyc_GHXL_1151_MONOMER. KEGG R02776, R02777.
- dTDP-4-dehydro-6-deoxy-L-mannose(2-) <=> dTDP-4-dehydro-6-deoxy-alpha-D-glucose in the intracellular. dTDP-4-dehydro-6-deoxy-D-glucose 3,5-epimerase (EC 5.1.3.13), encoded by CAP2UW1_1865 or MetaCyc_GHXL_1873_MONOMER. KEGG R06514.
- H2O + dTDP-4-dehydro-6-deoxy-alpha-D-glucose <=> dTDP-alpha-D-glucose in the intracellular. dTDPglucose 4,6-hydro-lyase (EC 4.2.1.46), encoded by CAP2UW1_1144 or MetaCyc_GHXL_1152_MONOMER. KEGG R06513.
- H(+) + diphosphate(3-) + dTDP-alpha-D-glucose <=> H(+) + dTTP(3-) + alpha-D-glucose 1-phosphate(2-) in the intracellular. dTTP:alpha-D-glucose-1-phosphate thymidylyltransferase (EC 2.7.7.24, 2.7.7.33), encoded by CAP2UW1_1866 or MetaCyc_GHXL_1874_MONOMER. KEGG R02328.
- beta-D-glucose 6-phosphate(2-) <=> alpha-D-glucose 1-phosphate(2-) in the intracellular. alpha-D-Glucose 1-phosphate 1,6-phosphomutase (EC 5.4.2.2, 5.4.2.5), encoded by CAP2UW1_2125 or CAP2UW1_2943. KEGG R08639.
- beta-D-glucose 6-phosphate(2-) <=> 1D-myo-inositol 3-phosphate(2-) in the intracellular. 1D-myo-inositol-3-phosphate lyase (isomerizing) (EC 5.5.1.4), no gene assigned. KEGG R07324.
- H2O + 1D-myo-inositol 3-phosphate(2-) <=> myo-inositol + phosphate in the intracellular. 1D-myo-Inositol 3-phosphate phosphohydrolase (EC 3.1.3.25), encoded by CAP2UW1_2016 or CAP2UW1_4023 or MetaCyc_GHXL_3100_MONOMER. KEGG R01187.